Organism: Rattus norvegicus (translated from human by orthology)
Evidence: text mining, prediction, high-throughput screens or automatic expansion of pathway diagrams; not curated as such by hand

Text-mined or predicted regulation:
- Transcription factors without a cited paper, each regulates transcription of [this gene product]: A0A8I5ZMQ8, Egr1, Fos, Foxa1, Foxp1, Gata2, Gata3, Prdm14, Tal1 [PAZAR, DoRothEA confidence D]; A6ILF7, B0BMU5, Sp4, Tfdp1 [ReMap, DoRothEA confidence D]; Esr1 [HOCOMOCO, PAZAR, DoRothEA confidence C]; Tfap2c [JASPAR, PAZAR, DoRothEA confidence C]

Target: A6K7T7
Identifier: A6K7T7